EMBL GEMs Pseudorhodobacter ferrugineus DSM 5888: Sulfur metabolism
Organism: Pseudorhodobacter ferrugineus DSM 5888
3 reactions and 2 genes.
The model file names no subsystems; reactions are grouped by the subsystem or pathway that their identifiers have in BiGG, VMH, KEGG or MetaCyc, so a group may be only a fragment of its pathway.

1. Adenosine 5'-phosphosulfate reductase; (APSR), EC 1.8.4.10
   Adenosine 5'-phosphosulfate + Reduced thioredoxin => AMP + 2 H+ + Sulfite + Oxidized thioredoxin  (cytosol)
   Genes: WP_022704162.1

2. FMNH2 dependent monooxygenase (FDMOtau)
   Reduced FMN + O2 + Taurine => Aminoacetaldehyde + FMN + H+ + H2O + Sulfite  (cytosol)
   Genes: WP_022702263.1

3. Metanesulfonate reductase  NADPH2 (MSULR), EC 1.8.2.2
   3 H2O + 3 NADP+ + Methanethiol <=> 4 H+ + Methanesulfonate + 3 NADPH  (cytosol)